MapMan bin: Amino acid metabolism > biosynthesis > shikimate family > phenylalanine and tyrosine > prephenate aminotransferase (PPA-AT)
Species: Solanum lycopersicum
Database: MapMan bin assignment (PLAZA 5.0)
Identifier: 4.1.5.2.2
Parent bin: Amino acid metabolism > biosynthesis > shikimate family > phenylalanine and tyrosine

Genes assigned to this bin (1):
- PAT (prephenate aminotransferase)
